UMP biosynthesis via de novo pathway in Oleiharenicola lentus

Class: Pyrimidine metabolism. Proteins placed by automatic annotation (unreviewed entries).

Sub-pathway: (S)-dihydroorotate from bicarbonate
Step 1 of 3: carbamoyl-phosphate synthase (glutamine-hydrolyzing) (EC 6.3.5.5); glutaminase (EC 3.5.1.2). Genes: carA (ESB00_02170, A0A4Q1C7K1)
  hydrogencarbonate + L-glutamine + 2 ATP + H2O = carbamoyl phosphate + L-glutamate + 2 ADP + phosphate + 2 H(+) [RHEA:18633]
  L-glutamine + H2O = L-glutamate + NH4(+) [RHEA:15889]
Step 1 of 3: carbamoyl-phosphate synthase (glutamine-hydrolyzing) (EC 6.3.5.5); carbamoyl-phosphate synthase (ammonia) (EC 6.3.4.16). Genes: carB (ESB00_01780, A0A4Q1C774)
  hydrogencarbonate + L-glutamine + 2 ATP + H2O = carbamoyl phosphate + L-glutamate + 2 ADP + phosphate + 2 H(+) [RHEA:18633]
  hydrogencarbonate + NH4(+) + 2 ATP = carbamoyl phosphate + 2 ADP + phosphate + 2 H(+) [RHEA:18029]
Step 2 of 3: aspartate carbamoyltransferase (EC 2.1.3.2). Genes: pyrB (ESB00_06335, A0A4V1M6I4)
  carbamoyl phosphate + L-aspartate = N-carbamoyl-L-aspartate + phosphate + H(+) [RHEA:20013]
Step 3 of 3: dihydroorotase (EC 3.5.2.3). Genes: pyrC (ESB00_06330, A0A4Q1C995)
  (S)-dihydroorotate + H2O = N-carbamoyl-L-aspartate + H(+) [RHEA:24296]

Sub-pathway: orotate from (S)-dihydroorotate (quinone route)
Step 1 of 1: dihydroorotate dehydrogenase (quinone) (EC 1.3.5.2). Genes: pyrD (ESB00_11935, A0A4Q1CC13)
  (S)-dihydroorotate + a quinone = orotate + a quinol [RHEA:30187]

Sub-pathway: UMP from orotate
Step 1 of 2: orotate phosphoribosyltransferase (EC 2.4.2.10). Genes: pyrE (ESB00_06045, A0A4Q1C944)
  orotidine 5'-phosphate + diphosphate = orotate + 5-phospho-alpha-D-ribose 1-diphosphate [RHEA:10380]
Step 2 of 2: orotidine-5'-phosphate decarboxylase (EC 4.1.1.23). Genes: pyrF (ESB00_16265, A0A4Q1C4D9)
  orotidine 5'-phosphate + H(+) = UMP + CO2 [RHEA:11596]

Not placed at a step:
Other members. Genes: ESB00_16775 (A0A4Q1C4P0), ESB00_03170 (A0A4Q1C7Z4)
